Pathway: Pentose and glucuronate interconversions - Plasmodium reichenowi
KEGG pathway prei00040
Organism: Plasmodium reichenowi (Eukaryotes > Protists > Alveolates > Apicomplexans)
Derived from the reference map by orthology, which does not show that the pathway is active here.
Class: Metabolism > Carbohydrate metabolism

[Reactions]
D-Glucose 1-phosphate => UDP-glucose. UTP + D-Glucose 1-phosphate <=> Diphosphate + UDP-glucose (R00289, EC 2.7.7.64). Catalysed by UDP-sugar pyrophosphorylase: PRSY57_0008200.
D-Glucuronate 1-phosphate <=> UDP-glucuronate. UTP + D-Glucuronate 1-phosphate <=> Diphosphate + UDP-glucuronate (R01381, EC 2.7.7.64). Catalysed by UDP-sugar pyrophosphorylase: PRSY57_0008200.
D-Ribulose 5-phosphate <=> D-Xylulose 5-phosphate (R01529, EC 5.1.3.1). Catalysed by ribulose-phosphate 3-epimerase: PRSY57_1219200.
